# Protein biosynthesis > translation initiation > mRNA loading > mRNA unwinding factor (eIF4A)

Organism: Cucumis sativus L.
Source: MapMan bin assignment (PLAZA 5.0)

Genes assigned to this bin (2):
- CsaV3_3G043700
- CsaV3_7G034670

Identifier: 17.4.2.1
Parent bin: Protein biosynthesis > translation initiation > mRNA loading
